# Fatty acid degradation - Mycolicibacterium moriokaense
KEGG pathway mmor00071
Organism: Mycolicibacterium moriokaense (Prokaryotes > Bacteria > Actinomycetota > Mycolicibacterium)
Projected from a reference pathway through KEGG orthologs, so not all of it need apply to this organism.
Class: Metabolism > Lipid metabolism

[beta-Oxidation (module M00087, complete in this genome)]
Step 1: Palmitoyl-CoA => trans-Hexadec-2-enoyl-CoA. Palmitoyl-CoA + FAD <=> trans-Hexadec-2-enoyl-CoA + FADH2 (R01279, EC 1.3.3.6, 1.3.8.7, 1.3.8.8). Catalysed by acyl-CoA oxidase: MMOR_28100; acyl-CoA dehydrogenase: MMOR_56750, MMOR_58940, MMOR_00850, MMOR_02000, MMOR_03010, MMOR_06820, MMOR_10040, MMOR_10240, acd_2 (MMOR_10270), MMOR_13660, MMOR_16410, MMOR_19900, MMOR_23420, MMOR_23460, MMOR_23550, MMOR_23990, MMOR_29070, acd_4 (MMOR_29230), MMOR_39310, acd_6 (MMOR_49000), MMOR_49270, MMOR_49380; long-chain-acyl-CoA dehydrogenase: MMOR_19890, MMOR_01000.
Step 2: trans-Hexadec-2-enoyl-CoA <=> (S)-3-Hydroxyhexadecanoyl-CoA. (S)-3-Hydroxyhexadecanoyl-CoA <=> trans-Hexadec-2-enoyl-CoA + H2O (R04738, EC 4.2.1.17). Catalysed by enoyl-CoA hydratase: MMOR_17900, MMOR_24760, MMOR_37350, echA17 (MMOR_44140); 3-hydroxyacyl-CoA dehydrogenase / enoyl-CoA hydratase / 3-hydroxybutyryl-CoA epimerase: MMOR_14380.
Step 3: (S)-3-Hydroxyhexadecanoyl-CoA <=> 3-Oxopalmitoyl-CoA. (S)-3-Hydroxyhexadecanoyl-CoA + NAD+ <=> 3-Oxopalmitoyl-CoA + NADH + H+ (R04737, EC 1.1.1.35). Catalysed by 3-hydroxyacyl-CoA dehydrogenase / enoyl-CoA hydratase / 3-hydroxybutyryl-CoA epimerase: MMOR_14380.
Step 4: 3-Oxopalmitoyl-CoA <=> Tetradecanoyl-CoA + Acetyl-CoA. Tetradecanoyl-CoA + Acetyl-CoA <=> CoA + 3-Oxopalmitoyl-CoA (R03991, EC 2.3.1.16). Catalysed by acetyl-CoA acyltransferase: MMOR_10290, ltp1_1 (MMOR_17750), MMOR_19870, MMOR_23450, ltp1_2 (MMOR_28310), MMOR_38630, MMOR_45040.
Step 5: Tetradecanoyl-CoA => trans-Tetradec-2-enoyl-CoA. Tetradecanoyl-CoA + FAD <=> trans-Tetradec-2-enoyl-CoA + FADH2 (R03990, EC 1.3.3.6, 1.3.8.7, 1.3.8.8). Catalysed by acyl-CoA oxidase: MMOR_28100; acyl-CoA dehydrogenase: MMOR_56750, MMOR_58940, MMOR_00850, MMOR_02000, MMOR_03010, MMOR_06820, MMOR_10040, MMOR_10240, acd_2, MMOR_13660, MMOR_16410, MMOR_19900, MMOR_23420, MMOR_23460, MMOR_23550, MMOR_23990, MMOR_29070, acd_4, MMOR_39310, acd_6, MMOR_49270, MMOR_49380; long-chain-acyl-CoA dehydrogenase: MMOR_19890, MMOR_01000.
Step 6: trans-Tetradec-2-enoyl-CoA <=> (S)-3-Hydroxytetradecanoyl-CoA. (S)-3-Hydroxytetradecanoyl-CoA <=> trans-Tetradec-2-enoyl-CoA + H2O (R04740, EC 4.2.1.17). Catalysed by enoyl-CoA hydratase: MMOR_17900, MMOR_24760, MMOR_37350, echA17; 3-hydroxyacyl-CoA dehydrogenase / enoyl-CoA hydratase / 3-hydroxybutyryl-CoA epimerase: MMOR_14380.
Step 7: (S)-3-Hydroxytetradecanoyl-CoA <=> 3-Oxotetradecanoyl-CoA. (S)-3-Hydroxytetradecanoyl-CoA + NAD+ <=> 3-Oxotetradecanoyl-CoA + NADH (R04739, EC 1.1.1.35). Catalysed by 3-hydroxyacyl-CoA dehydrogenase / enoyl-CoA hydratase / 3-hydroxybutyryl-CoA epimerase: MMOR_14380.
Step 8: 3-Oxotetradecanoyl-CoA <=> Lauroyl-CoA + Acetyl-CoA. Lauroyl-CoA + Acetyl-CoA <=> CoA + 3-Oxotetradecanoyl-CoA (R03858, EC 2.3.1.16). Catalysed by acetyl-CoA acyltransferase: MMOR_10290, ltp1_1, MMOR_19870, MMOR_23450, ltp1_2, MMOR_38630, MMOR_45040.
Step 9: Lauroyl-CoA => 2-trans-Dodecenoyl-CoA. Lauroyl-CoA + FAD <=> 2-trans-Dodecenoyl-CoA + FADH2 (R03857, EC 1.3.3.6, 1.3.8.7, 1.3.8.8). Catalysed by acyl-CoA oxidase: MMOR_28100; acyl-CoA dehydrogenase: MMOR_56750, MMOR_58940, MMOR_00850, MMOR_02000, MMOR_03010, MMOR_06820, MMOR_10040, MMOR_10240, acd_2, MMOR_13660, MMOR_16410, MMOR_19900, MMOR_23420, MMOR_23460, MMOR_23550, MMOR_23990, MMOR_29070, acd_4, MMOR_39310, acd_6, MMOR_49270, MMOR_49380; long-chain-acyl-CoA dehydrogenase: MMOR_19890, MMOR_01000.
Step 10: 2-trans-Dodecenoyl-CoA <=> (S)-3-Hydroxydodecanoyl-CoA. (S)-3-Hydroxydodecanoyl-CoA <=> 2-trans-Dodecenoyl-CoA + H2O (R04170, EC 4.2.1.17). Catalysed by enoyl-CoA hydratase: MMOR_17900, MMOR_24760, MMOR_37350, echA17; 3-hydroxyacyl-CoA dehydrogenase / enoyl-CoA hydratase / 3-hydroxybutyryl-CoA epimerase: MMOR_14380.
Step 11: (S)-3-Hydroxydodecanoyl-CoA <=> 3-Oxododecanoyl-CoA. (S)-3-Hydroxydodecanoyl-CoA + NAD+ <=> 3-Oxododecanoyl-CoA + NADH + H+ (R04741, EC 1.1.1.35). Catalysed by 3-hydroxyacyl-CoA dehydrogenase / enoyl-CoA hydratase / 3-hydroxybutyryl-CoA epimerase: MMOR_14380.
Step 12: 3-Oxododecanoyl-CoA <=> Decanoyl-CoA + Acetyl-CoA. Decanoyl-CoA + Acetyl-CoA <=> CoA + 3-Oxododecanoyl-CoA (R04742, EC 2.3.1.16). Catalysed by acetyl-CoA acyltransferase: MMOR_10290, ltp1_1, MMOR_19870, MMOR_23450, ltp1_2, MMOR_38630, MMOR_45040.
Step 13: Decanoyl-CoA => trans-Dec-2-enoyl-CoA. Decanoyl-CoA + FAD <=> trans-Dec-2-enoyl-CoA + FADH2 (R04754, EC 1.3.3.6, 1.3.8.7, 1.3.8.8). Catalysed by acyl-CoA oxidase: MMOR_28100; acyl-CoA dehydrogenase: MMOR_56750, MMOR_58940, MMOR_00850, MMOR_02000, MMOR_03010, MMOR_06820, MMOR_10040, MMOR_10240, acd_2, MMOR_13660, MMOR_16410, MMOR_19900, MMOR_23420, MMOR_23460, MMOR_23550, MMOR_23990, MMOR_29070, acd_4, MMOR_39310, acd_6, MMOR_49270, MMOR_49380; long-chain-acyl-CoA dehydrogenase: MMOR_19890, MMOR_01000.
Step 14: trans-Dec-2-enoyl-CoA <=> (S)-Hydroxydecanoyl-CoA. (S)-Hydroxydecanoyl-CoA <=> trans-Dec-2-enoyl-CoA + H2O (R04744, EC 4.2.1.17). Catalysed by enoyl-CoA hydratase: MMOR_17900, MMOR_24760, MMOR_37350, echA17; 3-hydroxyacyl-CoA dehydrogenase / enoyl-CoA hydratase / 3-hydroxybutyryl-CoA epimerase: MMOR_14380.
Step 15: (S)-Hydroxydecanoyl-CoA <=> 3-Oxodecanoyl-CoA. Reaction R04743. No gene is listed for this step.
Step 16: 3-Oxodecanoyl-CoA <=> Octanoyl-CoA + Acetyl-CoA. Octanoyl-CoA + Acetyl-CoA <=> CoA + 3-Oxodecanoyl-CoA (R03778, EC 2.3.1.16). Catalysed by acetyl-CoA acyltransferase: MMOR_10290, ltp1_1, MMOR_19870, MMOR_23450, ltp1_2, MMOR_38630, MMOR_45040.
Step 17: Octanoyl-CoA => trans-Oct-2-enoyl-CoA. Octanoyl-CoA + FAD <=> trans-Oct-2-enoyl-CoA + FADH2 (R03777, EC 1.3.3.6, 1.3.8.7, 1.3.8.8). Catalysed by acyl-CoA oxidase: MMOR_28100; acyl-CoA dehydrogenase: MMOR_56750, MMOR_58940, MMOR_00850, MMOR_02000, MMOR_03010, MMOR_06820, MMOR_10040, MMOR_10240, acd_2, MMOR_13660, MMOR_16410, MMOR_19900, MMOR_23420, MMOR_23460, MMOR_23550, MMOR_23990, MMOR_29070, acd_4, MMOR_39310, acd_6, MMOR_49270, MMOR_49380; long-chain-acyl-CoA dehydrogenase: MMOR_19890, MMOR_01000.
Step 18: trans-Oct-2-enoyl-CoA <=> (S)-3-Hydroxyoctanoyl-CoA. (S)-3-Hydroxyoctanoyl-CoA <=> trans-Oct-2-enoyl-CoA + H2O (R04746, EC 4.2.1.17). Catalysed by enoyl-CoA hydratase: MMOR_17900, MMOR_24760, MMOR_37350, echA17; 3-hydroxyacyl-CoA dehydrogenase / enoyl-CoA hydratase / 3-hydroxybutyryl-CoA epimerase: MMOR_14380.
Step 19: (S)-3-Hydroxyoctanoyl-CoA <=> 3-Oxooctanoyl-CoA. (S)-3-Hydroxyoctanoyl-CoA + NAD+ <=> 3-Oxooctanoyl-CoA + NADH + H+ (R04745, EC 1.1.1.35). Catalysed by 3-hydroxyacyl-CoA dehydrogenase / enoyl-CoA hydratase / 3-hydroxybutyryl-CoA epimerase: MMOR_14380.
Step 20: 3-Oxooctanoyl-CoA <=> Hexanoyl-CoA + Acetyl-CoA. Hexanoyl-CoA + Acetyl-CoA <=> CoA + 3-Oxooctanoyl-CoA (R04747, EC 2.3.1.16). Catalysed by acetyl-CoA acyltransferase: MMOR_10290, ltp1_1, MMOR_19870, MMOR_23450, ltp1_2, MMOR_38630, MMOR_45040.
Step 21: Hexanoyl-CoA => trans-Hex-2-enoyl-CoA. Hexanoyl-CoA + FAD <=> trans-Hex-2-enoyl-CoA + FADH2 (R04751, EC 1.3.3.6, 1.3.8.1, 1.3.8.7, 1.3.8.8). Catalysed by acyl-CoA oxidase: MMOR_28100; butyryl-CoA dehydrogenase: bcd2 (MMOR_09740); acyl-CoA dehydrogenase: MMOR_56750, MMOR_58940, MMOR_00850, MMOR_02000, MMOR_03010, MMOR_06820, MMOR_10040, MMOR_10240, acd_2, MMOR_13660, MMOR_16410, MMOR_19900, MMOR_23420, MMOR_23460, MMOR_23550, MMOR_23990, MMOR_29070, acd_4, MMOR_39310, acd_6, MMOR_49270, MMOR_49380; long-chain-acyl-CoA dehydrogenase: MMOR_19890, MMOR_01000.
Step 22: trans-Hex-2-enoyl-CoA <=> (S)-Hydroxyhexanoyl-CoA. (S)-Hydroxyhexanoyl-CoA <=> trans-Hex-2-enoyl-CoA + H2O (R04749, EC 4.2.1.17). Catalysed by enoyl-CoA hydratase: MMOR_17900, MMOR_24760, MMOR_37350, echA17; 3-hydroxyacyl-CoA dehydrogenase / enoyl-CoA hydratase / 3-hydroxybutyryl-CoA epimerase: MMOR_14380.
Step 23: (S)-Hydroxyhexanoyl-CoA <=> 3-Oxohexanoyl-CoA. (S)-Hydroxyhexanoyl-CoA + NAD+ <=> 3-Oxohexanoyl-CoA + NADH + H+ (R04748, EC 1.1.1.35). Catalysed by 3-hydroxyacyl-CoA dehydrogenase / enoyl-CoA hydratase / 3-hydroxybutyryl-CoA epimerase: MMOR_14380.
Step 24: 3-Oxohexanoyl-CoA <=> Butanoyl-CoA + Acetyl-CoA. Acetyl-CoA + Butanoyl-CoA <=> CoA + 3-Oxohexanoyl-CoA (R01177, EC 2.3.1.16, 2.3.1.9). Catalysed by acetyl-CoA C-acetyltransferase: MMOR_00790, MMOR_01020, MMOR_01800, MMOR_05890, MMOR_05910, MMOR_06110, fadA6 (MMOR_11990), MMOR_12160, MMOR_12430, MMOR_14370, MMOR_15600, MMOR_16210, MMOR_17940, MMOR_22390, MMOR_33330, MMOR_45160, MMOR_48010; acetyl-CoA acyltransferase: MMOR_10290, ltp1_1, MMOR_19870, MMOR_23450, ltp1_2, MMOR_38630, MMOR_45040.
Step 25: Butanoyl-CoA => Crotonoyl-CoA. Butanoyl-CoA + FAD <=> FADH2 + Crotonoyl-CoA (R01175, EC 1.3.3.6, 1.3.8.1, 1.3.8.7). Catalysed by acyl-CoA oxidase: MMOR_28100; butyryl-CoA dehydrogenase: bcd2; acyl-CoA dehydrogenase: MMOR_56750, MMOR_58940, MMOR_00850, MMOR_02000, MMOR_03010, MMOR_06820, MMOR_10040, MMOR_10240, acd_2, MMOR_13660, MMOR_16410, MMOR_19900, MMOR_23420, MMOR_23460, MMOR_23550, MMOR_23990, MMOR_29070, acd_4, MMOR_39310, acd_6, MMOR_49270, MMOR_49380.
Step 26: Crotonoyl-CoA <=> (S)-3-Hydroxybutanoyl-CoA. (S)-3-Hydroxybutanoyl-CoA <=> Crotonoyl-CoA + H2O (R03026, EC 4.2.1.17). Catalysed by enoyl-CoA hydratase: MMOR_17900, MMOR_24760, MMOR_37350, echA17; 3-hydroxyacyl-CoA dehydrogenase / enoyl-CoA hydratase / 3-hydroxybutyryl-CoA epimerase: MMOR_14380.
Step 27: (S)-3-Hydroxybutanoyl-CoA <=> Acetoacetyl-CoA. (S)-3-Hydroxybutanoyl-CoA + NAD+ <=> Acetoacetyl-CoA + NADH + H+ (R01975, EC 1.1.1.35). Catalysed by 3-hydroxyacyl-CoA dehydrogenase / enoyl-CoA hydratase / 3-hydroxybutyryl-CoA epimerase: MMOR_14380.
Step 28: Acetoacetyl-CoA <=> Acetyl-CoA. 2 Acetyl-CoA <=> CoA + Acetoacetyl-CoA (R00238, EC 2.3.1.16, 2.3.1.9). Catalysed by acetyl-CoA C-acetyltransferase: MMOR_00790, MMOR_01020, MMOR_01800, MMOR_05890, MMOR_05910, MMOR_06110, fadA6, MMOR_12160, MMOR_12430, MMOR_14370, MMOR_15600, MMOR_16210, MMOR_17940, MMOR_22390, MMOR_33330, MMOR_45160, MMOR_48010; acetyl-CoA acyltransferase: MMOR_10290, ltp1_1, MMOR_19870, MMOR_23450, ltp1_2, MMOR_38630, MMOR_45040.

[Further reactions]
* Hexadecanoic acid <=> Palmitoyl-CoA. ATP + Hexadecanoic acid + CoA <=> AMP + Palmitoyl-CoA + Diphosphate (R01280, EC 6.2.1.3). Catalysed by long-chain-fatty-acid---CoA ligase: MMOR_18930, MMOR_22860, fadD4_1 (MMOR_28330), MMOR_30370, MMOR_36380, fadD4_2 (MMOR_46430), MMOR_46660.
* (S)-3-Hydroxybutanoyl-CoA <=> (R)-3-Hydroxybutanoyl-CoA (R03276, EC 5.1.2.3). Catalysed by 3-hydroxyacyl-CoA dehydrogenase / enoyl-CoA hydratase / 3-hydroxybutyryl-CoA epimerase: MMOR_14380.
* Acyl-carrier protein + Long-chain fatty acid <=> Long-chain acyl-[acyl-carrier protein]. ATP + Long-chain fatty acid + Acyl-carrier protein <=> AMP + Diphosphate + Long-chain acyl-[acyl-carrier protein] (R01406, EC 6.2.1.20). Catalysed by long-chain-fatty-acid--[acyl-carrier-protein] ligase: MMOR_46300.
* Primary alcohol <=> Aldehyde. Primary alcohol + NAD+ <=> Aldehyde + NADH + H+ (R00623, EC 1.1.1.1). Catalysed by alcohol dehydrogenase: MMOR_60330; S-(hydroxymethyl)glutathione dehydrogenase / alcohol dehydrogenase: MMOR_13160; alcohol dehydrogenase, propanol-preferring: MMOR_55990, adhA (MMOR_33260), MMOR_60530.
* Aldehyde <=> Fatty acid. Aldehyde + NAD+ + H2O <=> Fatty acid + NADH + H+ (R00631, EC 1.2.1.3). Catalysed by aldehyde dehydrogenase (NAD+): MMOR_58300, MMOR_00860, MMOR_01960, MMOR_03080, MMOR_06070, aldA_1 (MMOR_13230), MMOR_15470, MMOR_19120, MMOR_24100, MMOR_28260, MMOR_32470, MMOR_38730, MMOR_42090, MMOR_42800, MMOR_44880, MMOR_45540, aldA_2 (MMOR_46880), MMOR_47150.
* Fatty acid => omega-Hydroxy fatty acid. Fatty acid + Oxygen + 2 Reduced rubredoxin + 2 H+ <=> omega-Hydroxy fatty acid + 2 Oxidized rubredoxin + H2O (R01347, EC 1.14.15.3). Catalysed by alkane 1-monooxygenase: MMOR_51110.
* Oxidized rubredoxin => Reduced rubredoxin. 2 Reduced rubredoxin + NAD+ + H+ <=> 2 Oxidized rubredoxin + NADH (R02000, EC 1.18.1.3). Catalysed by 3-phenylpropionate/trans-cinnamate dioxygenase ferredoxin reductase component: MMOR_55060, MMOR_00820, MMOR_33350.
* Reduced rubredoxin + Alkane => Primary alcohol + Oxidized rubredoxin. Alkane + 2 Reduced rubredoxin + Oxygen + 2 H+ <=> 2 Oxidized rubredoxin + Primary alcohol + H2O (R02281, EC 1.14.15.3). Catalysed by alkane 1-monooxygenase: MMOR_51110.

[Modules complete in this genome]
* beta-Oxidation, acyl-CoA synthesis (M00086)
* beta-Oxidation (M00087)
